# Calcium signaling pathway - Hemitrygon akajei (red stingray)
KEGG pathway haka04020
Organism: Hemitrygon akajei (red stingray) (Eukaryotes > Animals > other Vertebrates > Cartilaginous fishes)
Derived from the reference map by orthology, which does not show that the pathway is active here.
Class: Environmental Information Processing > Signal transduction

Interactions and regulation (reference wiring, genes placed by orthology):
- slc8a3 is linked to Sodium cation and Calcium cation (relation type not given).
- Calcium cation is linked to plcd4b group (plcd4b, plcd1a, 140741074 [PLCD], 140741096 [PLCD]) and mcu (relation type not given).
- plcd4b group is linked to itpr1b/itpr2 via D-myo-Inositol 1,4,5-trisphosphate.
- plcd4b group is linked to 140714804 [PRKCA]/140735836 [PRKCB]/140716017 [PRKCG] via Diacylglycerol.
- itpr1b/itpr2 is linked to Calcium cation (relation type not given).
- 140714804 [PRKCA]/140735836 [PRKCB]/140716017 [PRKCG] is linked to Calcium cation (relation type not given).
- chrm5b group (chrm5b, adrb1, adrb2a, htr4, htr5ab, htr6, adora2aa, drd6b, drd5a, 140730325 [CHRM3], 140734374 [ADRB3], 140739414 [DRD1], 140739608 [HTR4], 140725888 [HTR7]) activates gnas/140728390 [GNAL].
- gnas/140728390 [GNAL] activates adcy3a group (adcy3a, adcy7, adcy8, adcy9a, 140732146 [ADCY1], 140713820 [ADCY2], 140716329 [ADCY4], 140729913 [ADCY8]).
- adcy3a group is linked to prkacba/140740207 [PKA] via 3',5'-Cyclic AMP.
- prkacba/140740207 [PKA] inhibits pln1 by phosphorylation.
- pln1 inhibits 140719064 [ATP2A]/140738383 [ATP2A].
- 140719064 [ATP2A]/140738383 [ATP2A] is linked to Calcium cation (relation type not given).
- atp2b2 is linked to Calcium cation (relation type not given).
- stim1b/stim2b activates orai2/140738374 [ORAI1].
- orai2/140738374 [ORAI1] is linked to Calcium cation (relation type not given).
- sln inhibits 140719064 [ATP2A]/140738383 [ATP2A].
- The complex of vdac1/vdac3/140714428 [VDAC2] + 140714383 [PPIF]/140741401 [PPIF] + slc25a5/140726002 [SLC25A4S]/140728966 [SLC25A4S] is linked to Calcium cation (relation type not given).
- 140742091 [TNNC1] is linked to Calcium cation (relation type not given).
- cacna1c/140741801 [CACNA1D]/140717085 [CACNA1S] is linked to Calcium cation (relation type not given).
- cacna1c/140741801 [CACNA1D]/140717085 [CACNA1S] activates ryr2a/ryr3/140716481 [RYR1].
- ryr2a/ryr3/140716481 [RYR1] is linked to Calcium cation (relation type not given).
- cacna1aa/cacna1ba/140737314 [CACNA1E] is linked to Calcium cation (relation type not given).
- cacna1g/cacna1ha/140719391 [CACNA1I] is linked to Calcium cation (relation type not given).
- chrna8 group (chrna8, grin1a, grin2aa, grin3a, grin3bb, p2rx2, 140719369 [GRIN2B], 140714989 [GRIN2C], 140738380 [P2RX4]) is linked to Calcium cation (relation type not given).
- phka1a/phkb/140728033 [PHKA_B] binds calm1a group (calm1a, calm2b, 140718582 [CALM], 140718631 [CALM]).
- calm1a group activates mylk4b/mylk3/140728505 [MYLK], pde1a/pde1ca and adcy8 group (adcy3a, adcy8, 140732146 [ADCY1], 140729913 [ADCY8]).
- calm1a group is linked to Calcium cation (relation type not given).
- calm1a group binds nos1/140731645 [NOS2].
- 140714197 [PPP3C]/140730582 [PPP3R] binds calm1a group.
- 140714197 [PPP3C]/140730582 [PPP3R] activates nfatc1 group (nfatc1, nfatc2a, nfatc3a, 140716332 [NFATC4]) by dephosphorylation.
- camk1da group (camk1da, camk4, 140717375 [CAMK1], 140742039 [CAMK1], 140738067 [CAMK2], 140739806 [CAMK4]) binds calm1a group.
- egf group (egf, tgfa, pdgfc, pdgfd, fgf2, fgf7, fgf24, fgf4, fgf3, fgf16, fgf5, fgf10a, fgf22, fgf19, vegfab, vegfc, mst1, 140714687 [PDGFA], 140735303 [PDGFA], 140719441 [PDGFB], 140739227 [FGF1], 140715058 [FGF], 140717305 [FGF], 140726836 [FGF], 140729605 [FGF], 140737493 [FGF], 140738680 [FGF23], 140717675 [VEGFA], 140739206 [VEGFC_D], 140738776 [HGF]) activates egfra group (egfra, pdgfra, pdgfrb, flt1, kdrl, flt4, kdr, ntrk2a, met, mst1rb, ret, 140741411 [ERBB2], 140734219 [FGFR1], 140731541 [FGFR2], 140726206 [FGFR3], 140739450 [FGFR4], 140735154 [NTRK1], 140718912 [NTRK3]).
- egfra group activates plcg1/plcg2/140729142 [PLCG1].
- plcg1/plcg2/140729142 [PLCG1] is linked to itpr1b/itpr2 via D-myo-Inositol 1,4,5-trisphosphate.
- plcg1/plcg2/140729142 [PLCG1] is linked to 140714804 [PRKCA]/140735836 [PRKCB]/140716017 [PRKCG] via Diacylglycerol.
- 140716305 [IGH] activates plcg1/plcg2/140729142 [PLCG1].
- plcb4a group (plcb4a, plcb1, 140717682 [PLCB], 140725227 [PLCB]) is linked to itpr1b/itpr2 via D-myo-Inositol 1,4,5-trisphosphate.
- plcb4a group is linked to 140714804 [PRKCA]/140735836 [PRKCB]/140716017 [PRKCG] via Diacylglycerol.
- plce1 is linked to itpr1b/itpr2 via D-myo-Inositol 1,4,5-trisphosphate.
- plce1 is linked to 140714804 [PRKCA]/140735836 [PRKCB]/140716017 [PRKCG] via Diacylglycerol.
- plce1 is linked to 3',5'-Cyclic AMP (relation type not given).
- 140717440 [CASQ1]/140727748 [CASQ2] binds the complex of unm_hu7910 + ryr2a/ryr3/140716481 [RYR1].
- 1-Phosphatidyl-1D-myo-inositol 3,5-bisphosphate is linked to tpcn1/tpcn2 and mcoln1a (relation type not given).
- mcoln1a is linked to Calcium cation (relation type not given).
- tpcn1/tpcn2 is linked to Calcium cation (relation type not given).

Genes:
- unm_hu7910 (140725793): aspartate beta-hydroxylase [K00476; EC 1.14.11.16]
- mylk4b (140713738): myosin-light-chain kinase [K00907; EC 2.7.11.18]
- 140728505: myosin-light-chain kinase [K00907; EC 2.7.11.18]
- mylk3 (140740680): myosin-light-chain kinase [K00907; EC 2.7.11.18]
- 140729142: phosphatidylinositol phospholipase C, gamma-1 [K01116; EC 3.1.4.11]
- plcg1 (140736167): phosphatidylinositol phospholipase C, gamma-1 [K01116; EC 3.1.4.11]
- 140718582: calmodulin [K02183]
- 140718631: calmodulin [K02183]
- calm1a (140724785): calmodulin [K02183]
- calm2b (140730349): calmodulin [K02183]
- 140714804: classical protein kinase C alpha type [K02677; EC 2.7.11.13]
- 140735154: neurotrophic tyrosine kinase receptor type 1 [K03176; EC 2.7.10.1]
- bdkrb2 (140724800): bradykinin receptor B2 [K03916]
- 140723189: muscarinic acetylcholine receptor M2-like [K04130]
- 140730325: muscarinic acetylcholine receptor M3 [K04131]
- chrm5b (140724550): muscarinic acetylcholine receptor M5 [K04133]
- 140734856: adrenergic receptor alpha-1A [K04135]
- 140739435: adrenergic receptor alpha-1B [K04136]
- 140726164: adrenergic receptor alpha-1D [K04137]
- adrb1 (140715490): adrenergic receptor beta-1 [K04141]
- adrb2a (140739403): adrenergic receptor beta-2 [K04142]
- 140734374: adrenergic receptor beta-3 [K04143]
- 140739414: dopamine receptor D1 [K04144]
- hrh1 (140742149): histamine receptor H1 [K04149]
- htr2b (140725612): 5-hydroxytryptamine receptor 2 [K04157]
- 140734466: 5-hydroxytryptamine receptor 2 [K04157]
- htr4 (140739389): 5-hydroxytryptamine receptor 4 [K04160]
- 140739608: 5-hydroxytryptamine receptor 4 [K04160]
- htr5ab (140732368): 5-hydroxytryptamine receptor 5 [K04161]
- htr6 (140718319): 5-hydroxytryptamine receptor 6 [K04162]
- 140725888: 5-hydroxytryptamine receptor 7-like [K04163]
- agtr1a (140725716): angiotensin II receptor type 1 [K04166]
- grpr (140727898): gastrin-releasing peptide receptor [K04169]
- 140714465: C-X-C chemokine receptor type 4 [K04189]
- 140727122: cholecystokinin A receptor [K04194]
- cckar (140737971): cholecystokinin A receptor [K04194]
- ednraa (140726486): endothelin receptor type A [K04197]
- 140736129: neurotensin receptor 1 [K04211]
- 140735283: tachykinin receptor 1 [K04222]
- 140713879: tachykinin receptor 3 [K04224]
- tacr2 (140715248): tachykinin receptor 3 [K04224]
- avpr1aa (140734578): arginine vasopressin receptor 1A [K04226]
- oxtra (140741919): oxytocin receptor [K04229]
- 140730338: lutropin-choriogonadotropic hormone receptor [K04248]
- 140740287: prostaglandin E receptor 1 [K04258]
- ptger3 (140737021): prostaglandin E receptor 3 [K04260]
- 140736710: prostaglandin F receptor [K04262]
- tbxa2r (140739730): thromboxane A2 receptor [K04264]
- adora2aa (140732902): adenosine receptor A2a [K04266]
- ptafr (140715886): platelet-activating factor receptor [K04279]
- 140730765: platelet-activating factor receptor-like [K04279]
- cacna1aa (140740244): voltage-dependent calcium channel P/Q type alpha-1A [K04344]
- prkacba (140736702): protein kinase A [K04345; EC 2.7.11.11]
- 140740207: protein kinase A [K04345; EC 2.7.11.11]
- 140714197: serine/threonine-protein phosphatase 2B catalytic subunit beta isoform isoform X1 [K04348; EC 3.1.3.16]
- egf (140726535): (RefSeq) pro-epidermal growth factor isoform X1 [K04357]
- 140715058: fibroblast growth factor 8-like [K04358]
- 140717305: fibroblast growth factor 4B-like isoform X1 [K04358]
- fgf7 (140718860): (RefSeq) fibroblast growth factor 7 isoform X1 [K04358]
- fgf24 (140726131): (RefSeq) fibroblast growth factor 24 [K04358]
- 140726836: fibroblast growth factor 9 [K04358]
- fgf4 (140728775): (RefSeq) fibroblast growth factor 4 [K04358]
- fgf3 (140728776): (RefSeq) LOW QUALITY PROTEIN: fibroblast growth factor 3 [K04358]
- 140729605: fibroblast growth factor 17-like [K04358]
- fgf16 (140734241): (RefSeq) fibroblast growth factor 16 [K04358]
- 140737493: fibroblast growth factor 9-like [K04358]
- fgf5 (140737542): (RefSeq) fibroblast growth factor 5 [K04358]
- fgf10a (140737753): (RefSeq) fibroblast growth factor 10a [K04358]
- fgf22 (140739774): (RefSeq) fibroblast growth factor 22 isoform X1 [K04358]
- 140714687: platelet-derived growth factor subunit A-like isoform X1 [K04359]
- 140735303: platelet-derived growth factor subunit A-like isoform X1 [K04359]
- ntrk2a (140741121): neurotrophic tyrosine kinase receptor type 2 [K04360; EC 2.7.10.1]
- egfra (140732158): epidermal growth factor receptor [K04361; EC 2.7.10.1]
- 140734219: fibroblast growth factor receptor 1 [K04362; EC 2.7.10.1]
- pdgfra (140737887): platelet-derived growth factor receptor alpha [K04363; EC 2.7.10.1]
- nfatc1 (140730383): nuclear factor of activated T-cells, cytoplasmic 1 [K04446]
- 140738067: calcium/calmodulin-dependent protein kinase type II subunit delta isoform X1 [K04515; EC 2.7.11.17]
- 140730688: metabotropic glutamate receptor 1 [K04603]
- grm5b (140726676): metabotropic glutamate receptor 5 [K04604]
- gnas (140735903): guanine nucleotide-binding protein G(s) subunit alpha [K04632]
- 140728390: guanine nucleotide-binding protein G(olf) subunit alpha [K04633]
- chrna8 (140729178): nicotinic acetylcholine receptor alpha-7 [K04809]
- cacna1ba (140730959): voltage-dependent calcium channel N type alpha-1B [K04849]
- cacna1c (140734782): voltage-dependent calcium channel L type alpha-1C [K04850]
- 140741801: voltage-dependent calcium channel L type alpha-1D [K04851]
- 140737314: voltage-dependent calcium channel R type alpha-1E [K04852]
- cacna1g (140714996): voltage-dependent calcium channel T type alpha-1G [K04854]
- cacna1ha (140735328): voltage-dependent calcium channel T type alpha-1H [K04855]
- 140719391: voltage-dependent calcium channel T type alpha-1I [K04856]
- 140717085: voltage-dependent calcium channel L type alpha-1S [K04857]
- itpr1b (140741909): inositol 1,4,5-triphosphate receptor type 1 [K04958]
- itpr2 (140738575): inositol 1,4,5-triphosphate receptor type 2 [K04959]
- 140716481: ryanodine receptor 1 [K04961]
- ryr2a (140730324): ryanodine receptor 2 [K04962]
- ryr3 (140725109): ryanodine receptor 3 [K04963]
- mcoln1a (140740178): mucolipin 1 [K04992]
- 140741411: receptor tyrosine-protein kinase erbB-2 [K05083; EC 2.7.10.1]
- pdgfrb (140739118): platelet-derived growth factor receptor beta [K05089; EC 2.7.10.1]
- 140731541: tyrosine kinase receptor Cad96Ca isoform X1 [K05093; EC 2.7.10.1]
- 140726206: fibroblast growth factor receptor 3 [K05094; EC 2.7.10.1]
- 140739450: fibroblast growth factor receptor 4 [K05095; EC 2.7.10.1]
- flt1 (140726873): FMS-like tyrosine kinase 1 [K05096; EC 2.7.10.1]
- kdrl (140734274): FMS-like tyrosine kinase 1 [K05096; EC 2.7.10.1]
- flt4 (140739107): FMS-like tyrosine kinase 4 [K05097; EC 2.7.10.1]
- kdr (140737883): kinase insert domain protein receptor [K05098; EC 2.7.10.1]
- met (140734872): proto-oncogene tyrosine-protein kinase Met [K05099; EC 2.7.10.1]
- mst1rb (140742000): macrophage-stimulating 1 receptor [K05100; EC 2.7.10.1]
- 140718912: neurotrophic tyrosine kinase, receptor type 3 [K05101; EC 2.7.10.1]
- ret (140714300): proto-oncogene tyrosine-protein kinase Ret [K05126; EC 2.7.10.1]
- grin1a (140731004): glutamate receptor ionotropic, NMDA 1 [K05208]
- grin2aa (140735366): glutamate receptor ionotropic, NMDA 2A [K05209]
- 140719369: glutamate receptor ionotropic, NMDA 2B [K05210]
- 140714989: glutamate receptor ionotropic, NMDA 2C [K05211]
- grin3a (140729165): glutamate receptor ionotropic, NMDA 3A [K05213]
- grin3bb (140739960): glutamate receptor ionotropic, NMDA 3B [K05214]
- p2rx2 (140738461): P2X purinoceptor 2 [K05216]
- 140738380: P2X purinoceptor 4 [K05218]
- 140717675: vascular endothelial growth factor A-like [K05448]
- vegfab (140733158): (RefSeq) vascular endothelial growth factor Ab isoform X1 [K05448]
- vegfc (140728933): (RefSeq) vascular endothelial growth factor C isoform X1 [K05449]
- 140739206: vascular endothelial growth factor C-like [K05449]
- pdgfc (140726521): (RefSeq) platelet-derived growth factor C [K05450]
- pdgfd (140726784): (RefSeq) platelet-derived growth factor D isoform X1 [K05450]
- 140738776: hepatocyte growth factor-like isoform X1 [K05460]
- drd6b (140715092): dopamine receptor D5 [K05840]
- drd5a (140725943): dopamine receptor D5 [K05840]
- slc8a3 (140725155): sodium/calcium exchanger 3 isoform X1 [K05849]
- atp2b2 (140741741): plasma membrane calcium-transporting ATPase 2 isoform X1 [K05850; EC 7.2.2.10]
- pln1 (140733702): phospholamban [K05852]
- 140719064: sarcoplasmic/endoplasmic reticulum calcium ATPase 1 [K05853; EC 7.2.2.10]
- 140738383: sarcoplasmic/endoplasmic reticulum calcium ATPase 2 [K05853; EC 7.2.2.10]
- plcd4b (140728081): phosphatidylinositol phospholipase C, delta [K05857; EC 3.1.4.11]
- plcd1a (140732422): phosphatidylinositol phospholipase C, delta [K05857; EC 3.1.4.11]
- 140741074: phosphatidylinositol phospholipase C, delta [K05857; EC 3.1.4.11]
- 140741096: phosphatidylinositol phospholipase C, delta [K05857; EC 3.1.4.11]
- 140717682: phosphatidylinositol phospholipase C, beta [K05858; EC 3.1.4.11]
- 140725227: phosphatidylinositol phospholipase C, beta [K05858; EC 3.1.4.11]
- plcb4a (140730614): phosphatidylinositol phospholipase C, beta [K05858; EC 3.1.4.11]
- plcb1 (140730616): phosphatidylinositol phospholipase C, beta [K05858; EC 3.1.4.11]
- plcg2 (140740793): phosphatidylinositol phospholipase C, gamma-2 [K05859; EC 3.1.4.11]
- plce1 (140715367): phosphatidylinositol phospholipase C, epsilon [K05860; EC 3.1.4.11]
- vdac1 (140739157): voltage-dependent anion channel protein 1 [K05862]
- 140726002: solute carrier family 25 (mitochondrial adenine nucleotide translocator), member 4/5/6/31 [K05863]
- 140728966: solute carrier family 25 (mitochondrial adenine nucleotide translocator), member 4/5/6/31 [K05863]
- slc25a5 (140734193): solute carrier family 25 (mitochondrial adenine nucleotide translocator), member 4/5/6/31 [K05863]
- 140742091: troponin C, slow skeletal and cardiac muscles [K05865]
- camk4 (140739764): calcium/calmodulin-dependent protein kinase IV [K05869; EC 2.7.11.17]
- 140739806: calcium/calmodulin-dependent protein kinase IV [K05869; EC 2.7.11.17]
- 140730582: serine/threonine-protein phosphatase 2B regulatory subunit [K06268]
- 140716305: immunoglobulin gamma-1 heavy chain-like [K06856]
- 140728033: phosphorylase kinase alpha/beta subunit [K07190]
- phka1a (140734435): phosphorylase kinase alpha/beta subunit [K07190]
- phkb (140740673): phosphorylase kinase alpha/beta subunit [K07190]
- 140732146: adenylate cyclase 1 [K08041; EC 4.6.1.1]
- 140713820: adenylate cyclase 2 [K08042; EC 4.6.1.1]
- adcy3a (140729914): adenylate cyclase 3 [K08043; EC 4.6.1.1]
- 140716329: adenylate cyclase 4 [K08044; EC 4.6.1.1]
- adcy7 (140740661): adenylate cyclase 7 [K08047; EC 4.6.1.1]
- adcy8 (140726662): adenylate cyclase 8 [K08048; EC 4.6.1.1]
- 140729913: adenylate cyclase 8 [K08048; EC 4.6.1.1]
- adcy9a (140735251): adenylate cyclase 9 [K08049; EC 4.6.1.1]
- tgfa (140740448): (RefSeq) protransforming growth factor alpha isoform X1 [K08774]
- 140717375: calcium/calmodulin-dependent protein kinase I [K08794; EC 2.7.11.17]
- camk1da (140738769): calcium/calmodulin-dependent protein kinase I [K08794; EC 2.7.11.17]
- 140742039: calcium/calmodulin-dependent protein kinase I [K08794; EC 2.7.11.17]
- 140714383: LOW QUALITY PROTEIN: peptidyl-prolyl cis-trans isomerase A-like [K09565; EC 5.2.1.8]
- 140741401: peptidyl-prolyl cis-trans isomerase-like [K09565; EC 5.2.1.8]
- nos1 (140738285): nitric-oxide synthase, brain [K13240; EC 1.14.13.39]
- 140731645: nitric-oxide synthase, inducible [K13241; EC 1.14.13.39]
- pde1a (140728400): calcium/calmodulin-dependent 3',5'-cyclic nucleotide phosphodiesterase [K13755; EC 3.1.4.17]
- pde1ca (140731145): calcium/calmodulin-dependent 3',5'-cyclic nucleotide phosphodiesterase [K13755; EC 3.1.4.17]
- tpcn2 (140729697): two pore calcium channel protein 2 [K14077]
- 140714428: voltage-dependent anion channel protein 2 [K15040]
- vdac3 (140735955): voltage-dependent anion channel protein 3 [K15041]
- 140738374: calcium release-activated calcium channel protein 1 [K16056]
- orai2 (140731848): calcium release-activated calcium channel protein 2 [K16057]
- stim1b (140727123): stromal interaction molecule 1 [K16059]
- tpcn1 (140738306): two pore calcium channel protein 1 [K16896]
- nfatc2a (140735994): nuclear factor of activated T-cells, cytoplasmic 2 [K17332]
- nfatc3a (140740625): nuclear factor of activated T-cells, cytoplasmic 3 [K17333]
- 140716332: nuclear factor of activated T-cells, cytoplasmic 4 [K17334]
- 140719441: platelet-derived growth factor subunit B-like [K17386]
- stim2b (140737969): stromal interaction molecule 2 [K18196]
- 140739227: fibroblast growth factor 1-like isoform X1 [K18496]
- fgf2 (140726438): (RefSeq) fibroblast growth factor 2 [K18497]
- 140735836: classical protein kinase C beta type [K19662; EC 2.7.11.13]
- 140716017: classical protein kinase C gamma type [K19663; EC 2.7.11.13]
- mcu (140714293): calcium uniporter protein, mitochondrial [K20858]
- 140738680: fibroblast growth factor 23-like [K22428]
- fgf19 (140728774): (RefSeq) fibroblast growth factor 19 [K22603]
- sln (140726796): sarcolipin [K22642]
- mst1 (140741954): hepatocyte growth factor-like protein [K23441]
- 140727748: calsequestrin 2 [K23445]
- 140717440: calsequestrin 1 [K23468]
